Organism: Homo sapiens

Components:
1. SEC61B (Protein transport protein Sec61 subunit beta, UniProt P60468)
2. FAM187B (Protein FAM187B, UniProt Q17R55)

hu.MAP: huMAP3_12243.1
Evidence: machine learning method evidence used in automatic assertion (ECO:0008004)

Complex: Predicted complex FAM187B-SEC61B
Complex Portal accession: CPX-18340